Pathway: Cadherin signaling - Dalotia coriaria (greenhouse rove beetle)
KEGG pathway dcor04519
Organism: Dalotia coriaria (greenhouse rove beetle) (Eukaryotes > Animals > Insects > Coleoptera)
Genes are placed on KEGG's reference pathway by orthology. The organism may not use every step.
Only part of this genome's gene assignments is listed here.

Interactions and regulation (reference wiring, genes placed by orthology):
  Sra-1 activates Arpc4 group (Arpc4, Arpc3A, Arpc1, Arp3, Arp2, Arpc2).
  Arpc4 group activates 135794841 [ACTB_G1]/135799359 [ACTB_G1].
  p120ctn inhibits Rho1.
  Rho1 activates Rok.
  arm indirectly activates arm.
  arm dissociates from 135797565 [CTNNA].
  arm activates pan.
  p120ctn activates RhoGAPp190.
  RhoGAPp190 inhibits Rho1.
  arm binds 135797565 [CTNNA].
  135797565 [CTNNA] binds 135794841 [ACTB_G1]/135799359 [ACTB_G1] and Vinc/Actn.
  135797565 [CTNNA] activates Mer.
  Vinc/Actn binds 135794841 [ACTB_G1]/135799359 [ACTB_G1].
  135797661 [P38] activates Tao.
  Egfr indirectly activates Ras64B/135804197 [MRAS]/135790587 [KRAS].
  Dsor1 activates rl by phosphorylation.
  Sra-1 activates Arpc4 group.
  135794841 [ACTB_G1]/135799359 [ACTB_G1] indirectly activates Lcch3/Rdl.
  Cad99C binds Cib2.
  Sans/135792203 [USH1C] binds ck.
  arm activates pan.
  dsh activates DAAM.
  dsh indirectly activates 135791000 [RAC1]/135791405 [RAC1]/135794336 [RAC1].
  DAAM dissociates from Rho1.
  Rho1 indirectly activates bsk.
  135791000 [RAC1]/135791405 [RAC1]/135794336 [RAC1] indirectly activates bsk.

Genes:
  arm (135803924): catenin beta 1 [K02105]
  dsh (135803394): segment polarity protein dishevelled [K02353]
  wg (135795324): wingless-type MMTV integration site family, member 1 [K03209]
  Egfr (135793350): epidermal growth factor receptor [K04361; EC 2.7.10.1]
  Cad96Ca (135790327): fibroblast growth factor receptor 1 [K04362; EC 2.7.10.1]
  Dsor1 (135797652): (RefSeq) dual specificity mitogen-activated protein kinase kinase dSOR1 [K04368; EC 2.7.12.2]
  rl (135803800): (RefSeq) mitogen-activated protein kinase 1 [K04371; EC 2.7.11.24]
  135791000: ras-related C3 botulinum toxin substrate 1-like [K04392]
  135791405: ras-related C3 botulinum toxin substrate 1-like [K04392]
  135794336: ras-related protein Rac1 [K04392]
  135796584: cdc42 homolog [K04393]
  Tao (135803440): (RefSeq) serine\/threonine-protein kinase Tao [K04429; EC 2.7.11.1]
  bsk (135796943): (RefSeq) stress-activated protein kinase JNK isoform X1 [K04440; EC 2.7.11.24]
  135797661: p38 MAP kinase [K04441; EC 2.7.11.24]
  pan (135794115): transcription factor 7-like 2 [K04491]
  Vang (135800988): vang-like [K04510]
  DAAM (135792166): (RefSeq) LOW QUALITY PROTEIN: disheveled-associated activator of morphogenesis 1 [K04512]
  Rho1 (135798660): (RefSeq) ras-like GTP-binding protein Rho1 isoform X1 [K04513]
  Rok (135796571): Rho-associated protein kinase 1 [K04514; EC 2.7.11.39]
  Lcch3 (135791510): gamma-aminobutyric acid receptor subunit beta [K05181]
  Rdl (135794956): gamma-aminobutyric acid receptor subunit beta [K05181]
  135797565: LOW QUALITY PROTEIN: catenin alpha-like [K05691]
  135794841: actin, muscle [K05692]
  135799359: actin-5C [K05692]
  Actn (135792725): (RefSeq) alpha-actinin, sarcomeric isoform X1 [K05699]
  Vinc (135792767): (RefSeq) vinculin isoform X1 [K05700]
  RhoGAPp190 (135797874): glucocorticoid receptor DNA-binding factor 1 [K05732]
  ena (135793123): enabled [K05746]
  Sra-1 (135797683): cytoplasmic FMR1 interacting protein [K05749]
  Arpc4 (135800208): actin related protein 2/3 complex, subunit 4 [K05755]
  Arpc3A (135801421): actin related protein 2/3 complex, subunit 3 [K05756]
  Arpc1 (135793400): actin related protein 2/3 complex, subunit 1A/1B [K05757]
  Arpc2 (135790612): actin related protein 2/3 complex, subunit 2 [K05758]
  sdt (135791724): MAGUK p55 subfamily member 5 [K06091]
  aph-1 (135798093): gamma-secretase subunit APH-1 [K06172]
  135792843: serine\/threonine-protein phosphatase PP1-beta catalytic subunit isoform X1 [K06269; EC 3.1.3.16]
  135798993: serine\/threonine-protein phosphatase alpha-2 isoform [K06269; EC 3.1.3.16]
  14-3-3epsilon (135802665): (RefSeq) 14-3-3 protein epsilon [K06630]
  mats (135800142): MOB kinase activator 1 [K06685]
  kuz (135790191): disintegrin and metalloproteinase domain-containing protein 10 [K06704; EC 3.4.24.81]
  135790587: GTPase KRas [K07827]
  Ras64B (135799520): (RefSeq) ras-like protein 2 [K07830]
  135804197: Ras-related protein M-Ras [K07831]
  wts (135800083): (RefSeq) serine\/threonine-protein kinase Warts [K08791; EC 2.7.11.1]
  135802678: casein kinase I isoform X1 [K08957; EC 2.7.11.1]
  135804398: casein kinase I isoform X1 [K08957; EC 2.7.11.1]
  ck (135795227): myosin VIIa [K10359]
  14-3-3zeta (135797044): (RefSeq) 14-3-3 protein zeta isoform X1 [K16197]
  Cad99C (135800522): protocadherin-15 [K16500]
  Mer (135803420): merlin [K16684]
  Arp2 (135793549): (RefSeq) actin-related protein 2 isoform X1 [K17260]
  Arp3 (135793163): (RefSeq) actin-related protein 3 [K18584]
  135792203: harmonin [K21877]
  Sans (135790672): Usher syndrome type-1G protein [K21878]
  p120ctn (135797593): catenin delta-2 [K23491]
  Cib2 (135797581): calcium and integrin-binding protein 2 [K23837]
